A KEGG organism pathway
Organism: Breznakiella homolactica (Prokaryotes > Bacteria > Spirochaetota > Breznakiella)
Derived from the reference map by orthology, which does not show that the pathway is active here.

Genes:
* mfd (JFL75_15375): transcription-repair coupling factor [K03723; EC 5.6.2.4]
* uvrA (JFL75_15335): excinuclease ABC subunit UvrA [K03701]
* JFL75_19820: excinuclease ABC subunit UvrA [K03701]
* uvrB (JFL75_20655): excinuclease ABC subunit B [K03702]
* uvrC (JFL75_00600): excinuclease ABC subunit UvrC [K03703]
* JFL75_15225: UvrD-helicase domain-containing protein [K03657; EC 5.6.2.4]
* JFL75_01995: ATP-dependent helicase [K03657; EC 5.6.2.4]
* polA (JFL75_02075): DNA polymerase I [K02335; EC 2.7.7.7]
* ligA (JFL75_14880): NAD-dependent DNA ligase LigA [K01972; EC 6.5.1.2]
* JFL75_04455: helicase-associated domain-containing protein [K10843; EC 5.6.2.4]

The pathway described above: Nucleotide excision repair - Breznakiella homolactica
KEGG pathway bhc03420
Class: Genetic Information Processing > Replication and repair

Nucleotide excision repair (NER) is a mechanism to recognize and repair bulky DNA damage caused by compounds, environmental carcinogens, and exposure to UV-light. In humans hereditary defects in the NER pathway are linked to at least three diseases: xeroderma pigmentosum (XP), Cockayne syndrome (CS), and trichothiodystrophy (TTD). The repair of damaged DNA involves at least 30 polypeptides within two different sub-pathways of NER known as transcription-coupled repair (TCR-NER) and global genome repair (GGR-NER). TCR refers to the expedited repair of lesions located in the actively transcribed strand of genes by RNA polymerase II (RNAP II). In GGR-NER the first step of damage recognition involves XPC-hHR23B complex together with XPE complex (in prokaryotes, uvrAB complex). The following steps of GGR-NER and TCR-NER are similar.
